Organism: Corynebacterium glutamicum ATCC 13032. Proteins placed by automatic annotation (unreviewed entries).

Sub-pathway: 2-amino-4-hydroxy-6-hydroxymethyl-7,8-dihydropteridine diphosphate from 7,8-dihydroneopterin triphosphate
Step 3 of 4: dihydroneopterin aldolase (EC 4.1.2.25); 7,8-dihydroneopterin oxygenase (EC 1.13.11.81). Genes: Cgl2693 (Q8NM86)
  7,8-dihydroneopterin = 6-hydroxymethyl-7,8-dihydropterin + glycolaldehyde [RHEA:10540]
  7,8-dihydroneopterin + O2 = 7,8-dihydroxanthopterin + glycolaldehyde + formate + H(+) [RHEA:45332]
Step 4 of 4: 2-amino-4-hydroxy-6-hydroxymethyldihydropteridine diphosphokinase (EC 2.7.6.3). Genes: Cgl2692 (Q8NM87)
  6-hydroxymethyl-7,8-dihydropterin + ATP = (7,8-dihydropterin-6-yl)methyl diphosphate + AMP + H(+) [RHEA:11412]

Sub-pathway: 7,8-dihydrofolate from 2-amino-4-hydroxy-6-hydroxymethyl-7,8-dihydropteridine diphosphate and 4-aminobenzoate
Step 1 of 2: dihydropteroate synthase (EC 2.5.1.15). Genes: Cgl2694 (Q8NM85)
  (7,8-dihydropterin-6-yl)methyl diphosphate + 4-aminobenzoate = 7,8-dihydropteroate + diphosphate [RHEA:19949]

Not placed at a step:
Other members. Genes: Cgl1111 (Q8NRE1), Cgl0843 (Q8NS39)

Pathway: tetrahydrofolate biosynthesis (cofactor biosynthesis) in Corynebacterium glutamicum ATCC 13032.
